# A6HNZ6
Organism: Rattus norvegicus (translated from human by orthology)
Identifier: A6HNZ6

Regulation collected from pathway and interaction resources:
1. Lnx1 inhibits A6HNZ6 [Lit-BM-17, SIGNOR; PMID 22087225, 22889411]
2. Prkaca acts on A6HNZ6 [PhosphoSite, iPTMnet; PMID 15955806]
3. Binding partners, no direction known: A6HQV8 [HPRD, SPIKE; PMID 16169070]; Actn2 [DOMINO, HPRD, Lit-BM-17, SPIKE; PMID 11389904, 16713569]; Dlg1 [HINT, HPRD, LMPID, Lit-BM-17; PMID 12860415, 24550280, 33961781, 7477295, 8938729, 11997254]; Dlg4 [DOMINO, HINT, HPRD, LMPID, Lit-BM-17, SPIKE; PMID 11937501, 11723117, 11744724, 12435606, 7477295, 8601796, 8938729, 9581762, 11997254]; Erbin [HINT, InnateDB; PMID 11278603, 15123239]; Sat1 [HPRD, HuRI, IntAct, SPIKE; PMID 16169070, 32296183]